TRNA-queuosine biosynthesis in Pseudidiomarina aquimaris

Class: tRNA modification. Proteins placed by automatic annotation (unreviewed entries).

Member: preQ1 synthase (EC 1.7.1.13). Genes: queF (CWE21_02470, A0A432XQH2)
  7-aminomethyl-7-carbaguanine + 2 NADP(+) = 7-cyano-7-carbaguanine + 2 NADPH + 3 H(+) [RHEA:13409]
Member: tRNA-guanosine(34) preQ1 transglycosylase (EC 2.4.2.29). Genes: tgt (CWE21_08565, A0A432XEZ2)
  7-aminomethyl-7-carbaguanine + guanosine(34) in tRNA = 7-aminomethyl-7-carbaguanosine(34) in tRNA + guanine [RHEA:24104]
Member: S-adenosylmethionine:tRNA ribosyltransferase-isomerase (EC 2.4.99.17). Genes: queA (CWE21_08560, A0A432XEQ9)
  7-aminomethyl-7-carbaguanosine(34) in tRNA + S-adenosyl-L-methionine = epoxyqueuosine(34) in tRNA + adenine + L-methionine + 2 H(+) [RHEA:32155]
Member: epoxyqueuosine reductase (EC 1.17.99.6). Genes: queG (CWE21_04045, A0A432XNP0)
  epoxyqueuosine(34) in tRNA + AH2 = queuosine(34) in tRNA + A + H2O [RHEA:32159]
